One subsystem of EMBL GEMs Clostridium paradoxum JW YL 7 DSM 7308, a genome-scale metabolic model of Clostridium paradoxum JW YL 7 DSM 7308: 5 reactions and 1 gene.
The model file names no subsystems; reactions are grouped by the subsystem or pathway that their identifiers have in BiGG, VMH, KEGG or MetaCyc, so a group may be only a fragment of its pathway.

reaction | equation | compartment | EC | gene rule | PMID
2-oxobutanoate transport via diffusion (extracellular to periplasm) | 2-Oxobutanoate [extracellular space] <=> 2-Oxobutanoate [periplasm] | several | - | WP_066069525.1 | -
3-methylbutanoic acid transport via diffusion (extracellular to periplasm) | 3-Methylbutanoic acid [extracellular space] <=> 3-Methylbutanoic acid [periplasm] | several | - | WP_066069525.1 | -
Guanine transport via diffusion (extracellular to periplasm) | Guanine [extracellular space] <=> Guanine [periplasm] | several | - | WP_066069525.1 | -
Nitrogen exchange, diffusion (extra-organism to periplasm) | Nitrogen [extracellular space] <=> Nitrogen [periplasm] | several | - | WP_066069525.1 | -
Toluene  outer membrane porin transport | Toluene [extracellular space] <=> Toluene [periplasm] | several | - | WP_066069525.1 | -

Subsystem: Transport, Outer Membrane